A KEGG organism pathway
Organism: Staphylothermus hellenicus (Prokaryotes > Archaea > Thermoproteota > Staphylothermus)
The steps and any description are KEGG's general ones. This genome's genes are matched to them by orthology.

Genes:
Shell_0804: glycoside hydrolase family 1 [K01190; EC 3.2.1.23]
Shell_1324: Alpha-mannosidase [K01191; EC 3.2.1.24]

This pathway is Other glycan degradation - Staphylothermus hellenicus.
KEGG pathway shc00511
Class: Metabolism > Glycan biosynthesis and metabolism
